EMBL GEMs Faecalibaculum rodentium Alo17: Transport
Organism: Faecalibaculum rodentium Alo17
58 reactions and 54 genes.
The model file names no subsystems; reactions are grouped by the subsystem or pathway that their identifiers have in BiGG, VMH, KEGG or MetaCyc, so a group may be only a fragment of its pathway.

1. 2  hydroxymethyl phenol transport inout via proton symport (2HXMPt6)
   H+ [extracellular space] + 2 Hydroxymethyl phenol [extracellular space] <-> H+ [cytosol] + 2 Hydroxymethyl phenol [cytosol]

2. 2 Phosphoglycolate transport inout via proton symport (2PGLYCt6)
   H+ [extracellular space] + 2-Phosphoglycolate [extracellular space] <-> 2-Phosphoglycolate [cytosol] + H+ [cytosol]

3. 6 Phospho D gluconate transport inout via proton symport (6PGCt6)
   H+ [extracellular space] + 6-Phospho-D-gluconate [extracellular space] <-> 6-Phospho-D-gluconate [cytosol] + H+ [cytosol]

4. L-alanine transport via ABC system (ALAabc)
   ATP [cytosol] + H2O [cytosol] + L-Alanine [extracellular space] -> ADP [cytosol] + L-Alanine [cytosol] + H+ [cytosol] + Phosphate [cytosol]
   Genes: aalo17_RS02200 [WP_067555021_1] and aalo17_RS02205 [WP_067555024_1] and aalo17_RS02210 [WP_067555027_1] and aalo17_RS02215 [WP_067555030_1] and aalo17_RS02220 [WP_067560049_1]

5. Arbutin transport via PEPPyr PTS (ARBTpts)
   Phosphoenolpyruvate [cytosol] + Arbutin [extracellular space] -> Arbutin 6-phosphate [cytosol] + Pyruvate [cytosol]
   Genes: ptsP [WP_067556986_1] and aalo17_RS06315 [WP_067557056_1] and aalo17_RS09470 [WP_067560220_1]

6. Beta Alanine transport in via proton symport (BALAt2r)
   Beta-Alanine [extracellular space] + H+ [extracellular space] -> Beta-Alanine [cytosol] + H+ [cytosol]

7. Calcium efflux  via ABC system (CA2abc1), EC 3.6.3, 3.6.3.8
   ATP [cytosol] + Calcium [cytosol] + H2O [cytosol] -> ADP [cytosol] + H+ [cytosol] + Phosphate [cytosol] + Calcium [extracellular space]
   Genes: aalo17_RS08145 [WP_067558025_1]

8. Cadmium transport out via ABC system (CD2abc1), EC 3.6.3.46
   ATP [cytosol] + Cadmium [cytosol] + H2O [cytosol] -> ADP [cytosol] + H+ [cytosol] + Phosphate [cytosol] + Cadmium [extracellular space]
   Genes: aalo17_RS04045 [WP_067555884_1]

9. Oligo-cellulose (6) transport via ABC system (CEL6abc)
   ATP [cytosol] + H2O [cytosol] + Cellulose (n=6 repeating units) [extracellular space] -> ADP [cytosol] + H+ [cytosol] + Phosphate [cytosol] + Cellulose (n=6 repeating units) [cytosol]

10. Cellobiose transport via PEP:Pyr PTS (CELLBpts_1)
   Phosphoenolpyruvate [cytosol] + Cellobiose [extracellular space] -> Pyruvate [periplasm] + 6pgg c [cytosol]
   Genes: aalo17_RS04240 [WP_067555962_1] or (aalo17_RS02620 [WP_067555232_1] and aalo17_RS04235 [WP_067555959_1])

11. Citrate transport in via Mn complex (CITt11)
   Citrate [extracellular space] + H+ [extracellular space] + Mn2+ [extracellular space] -> Citrate [cytosol] + H+ [cytosol] + Mn2+ [cytosol]

12. Citrate transport in via Zn complex (CITt15)
   Citrate [extracellular space] + H+ [extracellular space] + Zinc [extracellular space] -> Citrate [cytosol] + H+ [cytosol] + Zinc [cytosol]

13. Copper export via ATPase (Cut1), EC 3.6.3.4
   ATP [cytosol] + Cu2+ [cytosol] + H2O [cytosol] -> ADP [cytosol] + H+ [cytosol] + Phosphate [cytosol] + Cu2+ [extracellular space]
   Genes: aalo17_RS11200 [WP_067559586_1]

14. L cystine transport via ABC system (CYSTabc)
   ATP [cytosol] + H2O [cytosol] + L-Cystathionine [extracellular space] -> ADP [cytosol] + L-Cystathionine [cytosol] + H+ [cytosol] + Phosphate [cytosol]

15. Cytidine transport in via proton symport (CYTDt2)
   Cytidine [extracellular space] + H+ [extracellular space] -> Cytidine [cytosol] + H+ [cytosol]

16. Dodecanoate transport via proton symport (DDCAt2pp)
   Dodecanoate (n-C12:0) [periplasm] + H+ [periplasm] -> Dodecanoate (n-C12:0) [cytosol] + H+ [cytosol]

17. Dipeptide transport via ABC system  cgly (DIPEPabc15)
   ATP [cytosol] + H2O [cytosol] + Cys-Gly [extracellular space] -> ADP [cytosol] + Cys-Gly [cytosol] + H+ [cytosol] + Phosphate [cytosol]
   Genes: aalo17_RS04650 [WP_067556162_1] and aalo17_RS07190 [WP_067557532_1] and aalo17_RS07195 [WP_067557535_1] and aalo17_RS07200 [WP_067557539_1]

18. Iron (II) transport via ABC system (FE2abc)
   ATP [cytosol] + H2O [cytosol] + Fe2+ [extracellular space] -> ADP [cytosol] + Fe2+ [cytosol] + H+ [cytosol] + Phosphate [cytosol]
   Genes: feoB [WP_067557644_1] or WP_067560085.1 or (feoB [WP_067557644_1] and aalo17_RS07415 [WP_067557645_1])

19. Folate transport via proton simport (FOLt)
   H+ [extracellular space] + Folate [extracellular space] <-> H+ [cytosol] + Folate [cytosol]

20. D-fructose transport via PEP:Pyr PTS (FRUpts)
   Phosphoenolpyruvate [cytosol] + D-Fructose [extracellular space] -> D-Fructose 1-phosphate [cytosol] + Pyruvate [cytosol]
   Genes: aalo17_RS10745 [WP_067559354_1] or WP_082743271.1 or (aalo17_RS10745 [WP_067559354_1] and aalo17_RS10750 [WP_067559357_1]) or (ptsP [WP_067556986_1] and aalo17_RS06315 [WP_067557056_1] and WP_082743271.1)

21. L-glutamate transport via ABC system (GLUabc), EC 3.6.3.21
   ATP [cytosol] + H2O [cytosol] + L-Glutamate [extracellular space] -> ADP [cytosol] + L-Glutamate [cytosol] + H+ [cytosol] + Phosphate [cytosol]
   Genes: aalo17_RS01810 [WP_067554813_1] and aalo17_RS09010 [WP_067558480_1]

22. Glycerol transport via uniport (facilitated diffusion) (GLYCt1)
   Glycerol [extracellular space] -> Glycerol [cytosol]
   Genes: aalo17_RS02385 [WP_067555116_1]

23. Hexadecanoate transport via proton symport (HDCAt2pp)
   H+ [periplasm] + Hexadecanoate (n-C16:0) [periplasm] -> H+ [cytosol] + Hexadecanoate (n-C16:0) [cytosol]

24. Hydroquinone transport inout via proton symport (HQNt6)
   H+ [extracellular space] + Hydroquinone [extracellular space] <-> H+ [cytosol] + Hydroquinone [cytosol]

25. Indoleacetaldehyde transport  extracellular (ID3ACALDt)
   Indole 3 acetaldehyde [cytosol] <-> Indole 3 acetaldehyde [extracellular space]

26. L-isoleucine transport via ABC system (ILEabc)
   ATP [cytosol] + H2O [cytosol] + L-Isoleucine [extracellular space] -> ADP [cytosol] + H+ [cytosol] + L-Isoleucine [cytosol] + Phosphate [cytosol]
   Genes: aalo17_RS02200 [WP_067555021_1] and aalo17_RS02205 [WP_067555024_1] and aalo17_RS02210 [WP_067555027_1] and aalo17_RS02215 [WP_067555030_1] and aalo17_RS02220 [WP_067560049_1]

27. L isoleucine reversible transport via proton symport (ILEt2r)
   H+ [extracellular space] + L-Isoleucine [extracellular space] <-> H+ [cytosol] + L-Isoleucine [cytosol]
   Genes: WP_067559223.1

28. Potassium ABC transporter (Kabc), EC 3.6.3.12
   ATP [cytosol] + H2O [cytosol] + Potassium [extracellular space] -> ADP [cytosol] + H+ [cytosol] + Potassium [cytosol] + Phosphate [cytosol]
   Genes: kdpB [WP_067557977_1] and aalo17_RS08060 [WP_067557980_1] and WP_082743320.1

29. Potassium transport via uniport (facilitated diffusion) (Kt1)
   Potassium [extracellular space] -> Potassium [cytosol]
   Genes: aalo17_RS02425 [WP_067555141_1] and aalo17_RS02430 [WP_067555145_1]

30. Lactose transport via PEP:Pyr PTS (LACpts)
   Phosphoenolpyruvate [cytosol] + Lactose [extracellular space] -> Pyruvate [cytosol] + Lactose-6-phosphate [cytosol]
   Genes: aalo17_RS01365 [WP_067554574_1] and aalo17_RS01370 [WP_067554576_1]

31. L-leucine transport via ABC system (LEUabc)
   ATP [cytosol] + H2O [cytosol] + L-Leucine [extracellular space] -> ADP [cytosol] + H+ [cytosol] + L-Leucine [cytosol] + Phosphate [cytosol]
   Genes: aalo17_RS02200 [WP_067555021_1] and aalo17_RS02205 [WP_067555024_1] and aalo17_RS02210 [WP_067555027_1] and aalo17_RS02215 [WP_067555030_1] and aalo17_RS02220 [WP_067560049_1]

32. L leucine reversible transport via proton symport (LEUt2r)
   H+ [extracellular space] + L-Leucine [extracellular space] <-> H+ [cytosol] + L-Leucine [cytosol]
   Genes: WP_067559223.1

33. L-leucine transport in via sodium symport (LEUt4rpp)
   L-Leucine [periplasm] + Sodium [periplasm] <-> L-Leucine [cytosol] + Sodium [cytosol]
   Genes: WP_067559223.1

34. Maltose transport via ABC system (MALTabc), EC 3.6.3.19
   ATP [cytosol] + H2O [cytosol] + Maltose [extracellular space] -> ADP [cytosol] + H+ [cytosol] + Maltose [cytosol] + Phosphate [cytosol]
   Genes: aalo17_RS11455 [WP_067559699_1] and aalo17_RS11460 [WP_067559701_1] and aalo17_RS11465 [WP_067559703_1]

35. D-mannose transport via PEP:Pyr PTS (MANpts)
   Phosphoenolpyruvate [cytosol] + D-Mannose [extracellular space] -> D-Mannose 6-phosphate [cytosol] + Pyruvate [cytosol]
   Genes: aalo17_RS10745 [WP_067559354_1] or (ptsP [WP_067556986_1] and aalo17_RS06315 [WP_067557056_1] and aalo17_RS10745 [WP_067559354_1])

36. L-methionine transport via ABC system (METabc)
   ATP [cytosol] + H2O [cytosol] + L-Methionine [extracellular space] -> ADP [cytosol] + H+ [cytosol] + L-Methionine [cytosol] + Phosphate [cytosol]
   Genes: aalo17_RS08340 [WP_067558128_1] and aalo17_RS08350 [WP_067558134_1] and WP_082743451.1

37. L methionine R oxide transport via ABC system (METSRabc)
   ATP [cytosol] + H2O [cytosol] + L methionine R oxide [extracellular space] -> ADP [cytosol] + H+ [cytosol] + Phosphate [cytosol] + L methionine R oxide [cytosol]
   Genes: aalo17_RS08340 [WP_067558128_1] and aalo17_RS08350 [WP_067558134_1] and WP_082743451.1

38. Magnesium transport via ABC system (MG2abc), EC 3.6.3.2
   ATP [cytosol] + H2O [cytosol] + Magnesium [extracellular space] -> ADP [cytosol] + H+ [cytosol] + Magnesium [cytosol] + Phosphate [cytosol]
   Genes: aalo17_RS02965 [WP_067555422_1]

39. Magnesium transport in/out via permease (no H+) (MGt5)
   Magnesium [extracellular space] -> Magnesium [cytosol]
   Genes: mgtE [WP_082743453_1]

40. Ammonia ireversible transport (periplasm) (NH4tpp_1)
   H+ [periplasm] + Ammonium [periplasm] -> H+ [cytosol] + Ammonium [cytosol]
   Genes: aalo17_RS03520 [WP_067555681_1]

41. O-antigen unit (O5) translocase (OAO5t3pp)
   H+ [periplasm] + Undecaprenyl diphosphate galactose-rhamnose-mannose-abequose-acetyl [cytosol] -> H+ [cytosol] + Undecaprenyl diphosphate galactose-rhamnose-mannose-abequose-acetyl [periplasm]

42. O-antigen unit (O5) translocase (OAO5t3ex)
   Undecaprenyl diphosphate galactose-rhamnose-mannose-abequose-acetyl [periplasm] -> Undecaprenyl diphosphate galactose-rhamnose-mannose-abequose-acetyl [extracellular space]

43. Octadecanoate transport via proton symport (OCDCAt2pp)
   H+ [periplasm] + Octadecanoate (n-C18:0) [periplasm] -> H+ [cytosol] + Octadecanoate (n-C18:0) [cytosol]

44. Octadecenoate transport via proton symport (OCDCEAt2pp)
   H+ [periplasm] + Octadecenoate (n-C18:1) [periplasm] -> H+ [cytosol] + Octadecenoate (n-C18:1) [cytosol]

45. Phosphate transport via ABC system (PIabc), EC 3.6.3.27
   ATP [cytosol] + H2O [cytosol] + Phosphate [extracellular space] -> ADP [cytosol] + H+ [cytosol] + 2 Phosphate [cytosol]
   Genes: pstB [WP_067554150_1] or (pstB [WP_067554150_1] and aalo17_RS00575 [WP_067554153_1] and pstA [WP_082743148_1] and pstC [WP_082743149_1])

46. Phosphate transport in/out via three Na+ symporter (PIt7)
   3 Sodium [extracellular space] + Phosphate [extracellular space] -> 3 Sodium [cytosol] + Phosphate [cytosol]
   Genes: WP_067558473.1

47. Inorganic diphosphatase (sodium translocation) (PPANA)
   H2O [cytosol] + Sodium [cytosol] + Diphosphate [cytosol] -> H+ [cytosol] + 2 Phosphate [cytosol] + Sodium [extracellular space]
   Genes: aalo17_RS09365 [WP_067558661_1]

48. Riboflavin transport in via proton symport (RIBFLVt2)
   H+ [extracellular space] + Riboflavin [extracellular space] -> H+ [cytosol] + Riboflavin [cytosol]

49. Salicin transport via PEP:Pyr PTS (SALCpts)
   Phosphoenolpyruvate [cytosol] + Salicin [extracellular space] -> Pyruvate [cytosol] + Salicin 6-phosphate [cytosol]
   Genes: ptsP [WP_067556986_1] and aalo17_RS06315 [WP_067557056_1] and aalo17_RS09470 [WP_067560220_1]

50. Sulfate transport in via proton symport (SO4t2)
   H+ [extracellular space] + Sulfate [extracellular space] -> H+ [cytosol] + Sulfate [cytosol]

51. Sulfur diffusion (St)
   Sulfur [extracellular space] <-> Sulfur [cytosol]
   Genes: none (spontaneous)

52. Trehalose transport via PEP:Pyr PTS (TREpts), EC 2.7.1.69
   Phosphoenolpyruvate [cytosol] + Trehalose [extracellular space] -> Pyruvate [cytosol] + Alpha,alpha'-Trehalose 6-phosphate [cytosol]

53. Tetradecanoate transport via proton symport (TTDCAt2pp)
   H+ [periplasm] + Tetradecanoate (n-C14:0) [periplasm] -> H+ [cytosol] + Tetradecanoate (n-C14:0) [cytosol]

54. Uracil transport in via proton symport (URAt2)
   H+ [extracellular space] + Uracil [extracellular space] -> H+ [cytosol] + Uracil [cytosol]
   Genes: uraA [WP_082743197_1]

55. L-valine transport via ABC system (VALabc)
   ATP [cytosol] + H2O [cytosol] + L-Valine [extracellular space] -> ADP [cytosol] + H+ [cytosol] + Phosphate [cytosol] + L-Valine [cytosol]
   Genes: aalo17_RS02200 [WP_067555021_1] and aalo17_RS02205 [WP_067555024_1] and aalo17_RS02210 [WP_067555027_1] and aalo17_RS02215 [WP_067555030_1] and aalo17_RS02220 [WP_067560049_1]

56. L valine reversible transport via proton symport (VALt2r)
   H+ [extracellular space] + L-Valine [extracellular space] <-> H+ [cytosol] + L-Valine [cytosol]
   Genes: WP_067559223.1

57. Cobalt transport via ABC system (COabc)
   ATP [cytosol] + H2O [cytosol] + Co2+ [extracellular space] -> ADP [cytosol] + Co2+ [cytosol] + H+ [cytosol] + Phosphate [cytosol]
   Genes: aalo17_RS02090 [WP_067554966_1] and aalo17_RS02095 [WP_067554970_1] and aalo17_RS02100 [WP_067554973_1]

58. Cobalt (Co+2) transport via diffusion (extracellular to cytoplasm) (COBALTt5)
   Co2+ [cytosol] <-> Co2+ [extracellular space]